# AA30G00184 targets

Organism: Aethionema arabicum
Source: PlantRegMap
Method: promoter scan with the factor's binding motif, no further support

Genes with the motif in their promoter (188):
AA101G00001, AA101G00012, AA102G00048, AA102G00066, AA1036G00004, AA1052G00001, AA10G00194, AA10G00196, AA10G00261, AA115G00008, AA117G00008, AA119G00011, AA119G00020, AA11G00074, AA12G00188, AA12G00189, AA12G00203, AA1305G00001, AA134G00001, AA13G00087, AA13G00139, AA14G00042, AA15G00011, AA15G00012, AA15G00062,
AA15G00156, AA15G00306, AA16G00112, AA17G00046, AA18G00053, AA18G00122, AA18G00175, AA19G00066, AA2092G00001, AA20G00061, AA21G00188, AA21G00341, AA21G00438, AA231G00018, AA23G00055, AA23G00087, AA245G00009, AA24G00004, AA25G00107, AA26G00007, AA26G00084, AA26G00291, AA26G00336, AA26G00372, AA26G00486,
AA26G00518, AA26G00581, AA26G00680, AA27G00044, AA27G00190, AA281G00006, AA29G00060, AA29G00062, AA29G00186, AA29G00308, AA2G00187, AA2G00275, AA2G00276, AA2G00277, AA2G00278, AA30G00094, AA30G00199, AA30G00250, AA30G00344, AA318G00006, AA31G00061, AA31G00062, AA31G00117, AA31G00121, AA31G00196,
AA31G00449, AA31G00473, AA31G00653, AA31G00713, AA31G00770, AA31G00798, AA31G00804, AA32G00146, AA32G00382, AA32G00503, AA32G00580, AA32G00618, AA32G00947, AA32G00949, AA32G00950, AA331G00002, AA33G00126, AA36G00011, AA36G00057, AA37G00076, AA37G00077, AA37G00078, AA37G00079, AA38G00025, AA39G00004,
AA39G00110, AA39G00231, AA39G00232, AA39G00267, AA39G00437, AA39G00472, AA39G00570, AA39G00583, AA39G00630, AA39G00670, AA3G00272, AA406G00005, AA40G00090, AA40G00245, AA40G00361, AA40G00588, AA40G00645, AA41G00013, AA41G00025, AA43G00007, AA44G00188, AA44G00424, AA44G00534, AA44G00618, AA44G00625,
AA46G00171, AA4G00114, AA4G00128, AA4G00129, AA4G00140, AA4G00222, AA53G00593, AA53G00830, AA53G01039, AA53G01083, AA53G01084, AA53G01173, AA54G00252, AA54G00319, AA56G00081, AA57G00161, AA57G00210, AA57G00262, AA57G00332, AA57G00460, AA591G00002, AA5G00018, AA5G00042, AA5G00049, AA5G00201,
AA5G00214, AA5G00237, AA60G00070, AA60G00095, AA60G00153, AA61G00010, AA61G00090, AA61G00206, AA61G00264, AA61G00447, AA61G00589, AA63G00053, AA65G00240, AA693G00004, AA6G00034, AA6G00074, AA6G00118, AA6G00347, AA70G00010, AA753G00001, AA77G00029, AA7G00001, AA83G00003, AA87G00026, AA87G00175,
AA87G00190, AA87G00199, AA87G00307, AA87G00334, AA8G00241, AA8G00333, AA8G00340, AA90G00061, AA92G00010, AA93G00010, AA93G00242, AA99G00002, AA9G00075
